Sphingolipid catabolism

Organism: Caenorhabditis elegans
Source: Reactome R-CEL-9845614; GO: sphingolipid catabolic process (GO:0030149)

Inferred computationally, by protein orthology, from the curated human pathway; names of forms and residue numbers follow that pathway's proteins.

PMID: 20919643

Parent pathway: Sphingolipid metabolism

Steps, following the curated links (steps without a link are placed after those that make their inputs):

Step 1: PXLP-SGPL1 cleaves sphingoid-1-phosphates
Reaction: S1P,SPAP → HXAL,HD2NAL + PETA
Compartment: cytosol
Catalysed by: spl-1 [endoplasmic reticulum membrane], sphinganine-1-phosphate aldolase activity (EC 4.1.2.27)
Where:
  S1P,SPAP = any of C18-S1P, SPAP
  C18-S1P = sphingosine 1-phosphate(1-)
  SPAP = sphinganine 1-phosphate(1-)
  HXAL,HD2NAL = any of HXAL, HD2NAL
  HXAL = hexadecanal
  HD2NAL = trans-hexadec-2-enal
  PETA = O-phosphoethanolamine
  spl-1: with N6-pyridoxal phosphate-L-lysine at 353
PMID: 30635364, 30090628, 11018465, 18558101
Follows, from another pathway: SPHK1 phosphorylates sphingoid (in Sphingolipid de novo biosynthesis); SPHK2 phosphorylates sphingoid (in Sphingolipid de novo biosynthesis)
Leads to: step 2, step 3, step 4

Step 2: ALDH3B1 oxidises HXAL to PALM
Reaction: NAD + H2O + HXAL → NADH + H+ + PALM
Compartment: cytosol
Catalysed by: alh-4 {S-palmitoyl-L-cysteine at 463, S-geranylgeranyl-L-cysteine at 465} [plasma membrane], aldehyde dehydrogenase [NAD(P)+] activity (EC 1.2.1.5)
Where:
  PALM = hexadecanoate
PMID: 20699116, 17382292, 23721920

Step 3: ALDH3B2 oxidises HXAL to PALM
Reaction: NAD [cytosol] + H2O [cytosol] + HXAL [lipid droplet] → PALM [lipid droplet] + NADH [cytosol] + H+ [cytosol]
Catalysed by: Homologues of ALDH3B2 [lipid droplet], aldehyde dehydrogenase [NAD(P)+] activity (EC 1.2.1.5)
Where:
  Homologues of ALDH3B2 = any of alh-4 {S-geranylgeranyl-L-cysteine at 382}, alh-5 {S-geranylgeranyl-L-cysteine at 382}
PMID: 23721920, 25286108

Step 4: ALDH3A2-1 oxidises HD2NAL to PALM
Reaction: NAD + HD2NAL + H2O → H+ + NADH + PALM
Compartment: cytosol
Catalysed by: ALDH3A2-1 dimer [endoplasmic reticulum membrane], aldehyde dehydrogenase (NAD+) activity (EC 1.2.1.3)
Where:
  ALDH3A2-1 dimer = complex of 2 Homologues of ALDH3A2-1
  Homologues of ALDH3A2-1 = any of alh-4, alh-5
PMID: 19965611, 17510064, 11306053, 8528251, 9829906, 22633490, 9133646

Step 5: PLPP1 dephosphorylates extracellular sphingosine-1-phosphate
Reaction: H2O [extracellular region] + C18-S1P [extracellular region] → Pi [extracellular region] + sphingosine [cytoplasm]
Catalysed by: Homologues of PLPP1 [plasma membrane], sphingosine-1-phosphate phosphatase activity
Where:
  Homologues of PLPP1 = any of plpp-1.1(1-284), plpp-1.2(1-284), plpr-1
PMID: 9705349, 25814022, 17379599
Follows, from another pathway: SPNS2,MFSD2B transport S1P from cytosol to extracellular region (in Sphingolipid de novo biosynthesis); ABCC1,ABCG2 transport C18-S1P to extracellular region (in Sphingolipid de novo biosynthesis)

Step 6: ACER2 hydrolyzes ceramide (Golgi)
Reaction: H2O [cytosol] + ceramide [Golgi membrane] → RCOO- [cytosol] + SPG [cytosol]
Catalysed by: ACER2 (W02F12.2) [Golgi membrane], N-acylsphingosine amidohydrolase activity (EC 3.5.1.23)
Where:
  ceramide = N-acylsphingoid
  RCOO- = fatty acid anion
  SPG = sphingoid base(1+)
PMID: 31817238, 29229990, 32498325, 20089856, 26286360, 16940153, 18619555

Step 7: PLPP1,2,3 dephosphorylate cytosolic sphingosine-1-phosphate
Reaction: H2O [cytosol] + C18-S1P [cytosol] → sphingosine [cytoplasm] + Pi [cytosol]
Catalysed by: LPP [plasma membrane], sphingosine-1-phosphate phosphatase activity
Where:
  LPP = any of Homologues of PLPP1, Homologues of PLPP2, Homologues of PLPP3
  Homologues of PLPP2 = any of plpp-1.1(1-288), plpp-1.2(1-288), plpr-1
  Homologues of PLPP3 = any of plpp-1.1(1-311), plpp-1.2(1-311), plpr-1
PMID: 9705349, 25814022, 32887262
Follows, from another pathway: SPHK1 phosphorylates sphingoid (in Sphingolipid de novo biosynthesis); SPHK2 phosphorylates sphingoid (in Sphingolipid de novo biosynthesis)
Leads on, in another pathway, to: SPHK1 phosphorylates sphingoid (in Sphingolipid de novo biosynthesis); SPHK2 phosphorylates sphingoid (in Sphingolipid de novo biosynthesis)

Step 8: ACER1 hydrolyzes ceramide (endoplasmic reticulum)
Reaction: H2O [cytosol] + ceramide [endoplasmic reticulum membrane] → RCOO- [cytosol] + SPG [cytosol]
Catalysed by: ACER1 (W02F12.2) [endoplasmic reticulum membrane], N-acylsphingosine amidohydrolase activity (EC 3.5.1.23)
PMID: 31817238, 32498325, 17713573, 26286360, 18619555, 27126290
Follows, from another pathway: DEGS1 dehydrogenates dihydroceramide (in Sphingolipid de novo biosynthesis); SMPD4 hydrolyzes sphingomyelin (ER membrane) (in Glycosphingolipid catabolism)
Leads on, in another pathway, to: SPHK1 phosphorylates sphingoid (in Sphingolipid de novo biosynthesis); SPHK2 phosphorylates sphingoid (in Sphingolipid de novo biosynthesis)

Members (7): W02F12.2, alh-4, alh-5, plpp-1.1, plpp-1.2, plpr-1, spl-1